RASA1: predicted functional interactions
Reactome functional interaction network. Organism: Homo sapiens.

- RASA1 has a predicted functional interaction (classifier score) with ABL1 (0.93), APC (0.94), ERBB3 (0.93), HSPA1A (0.89), HSPA1B (0.89), HSPA8 (0.89), HSPA9 (0.90), KDR (0.94), KIT (0.93), MET (0.91), PTK2B (0.94), PXN (0.90), SOCS1 (0.90), TERF2IP (0.89), ZAP70 (0.90).